# Cobalamin transport and metabolism - Congregicoccus parvus
KEGG pathway oba04980
Organism: Congregicoccus parvus (Prokaryotes > Bacteria > Verrucomicrobiota > Congregicoccus)
Derived from the reference map by orthology, which does not show that the pathway is active here.
Only part of this genome's gene assignments is listed here.
Class: Organismal Systems > Digestive system

Interactions and regulation (reference wiring, genes placed by orthology)
* Cobamide coenzyme activates scpA.
* Cobamide coenzyme binds meaB.
* meaB binds scpA.

Genes
* scpA (ASA1KI_14530): methylmalonyl-CoA mutase [K01847; EC 5.4.99.2]
* meaB (ASA1KI_12370): GTPase [K07588; EC 3.6.5.-]
